Organism: Chenopodium quinoa
Source: MapMan bin assignment (PLAZA 5.0)

Genes assigned to this bin (2):
- LOC110700650 (meiosis-specific protein ASY1-like)
- LOC110726394 (meiosis-specific protein ASY1-like)

MapMan bin: Cell cycle organisation > mitosis and meiosis > meiotic recombination > meiotic initiation > homolog pairing factor (ASY1)
Identifier: 13.3.5.1.4
Parent bin: Cell cycle organisation > mitosis and meiosis > meiotic recombination > meiotic initiation
